Siroheme biosynthesis in Tritonibacter litoralis

Class: Porphyrin-containing compound metabolism. Proteins placed by automatic annotation (unreviewed entries).

Other members. Genes: cobA (GFB49_10225, A0A843YD28), cobA (GFB49_03190, A0A843YF27), cobA (GFB49_16590, A0A843YN76)
